A KEGG organism pathway
Organism: Pseudoalteromonas carrageenovora (Prokaryotes > Bacteria > other Gammaproteobacteria > Pseudoalteromonas)
Derived from the reference map by orthology, which does not show that the pathway is active here.

Reaction sequence 1:
1) Acetyl-CoA + Oxaloacetate <=> Citrate. Citrate + CoA <=> Acetyl-CoA + H2O + Oxaloacetate (R00351, EC 2.3.3.1, 2.3.3.5). Catalysed by citrate synthase: PC2016_1725; 2-methylcitrate synthase: PC2016_1854.
2) Citrate <=> Isocitrate. Citrate <=> cis-Aconitate + H2O (R01325, EC 4.2.1.3). Catalysed by aconitate hydratase 2 / 2-methylisocitrate dehydratase: PC2016_2972; aconitate hydratase A / 2-methylisocitrate dehydratase: PC2016_3000. Then: Isocitrate <=> cis-Aconitate + H2O (R01900, EC 4.2.1.3). Catalysed by aconitate hydratase 2 / 2-methylisocitrate dehydratase: PC2016_2972; aconitate hydratase A / 2-methylisocitrate dehydratase: PC2016_3000. Alternatively: Citrate <=> Isocitrate (R01324, EC 4.2.1.3). Catalysed by aconitate hydratase 2 / 2-methylisocitrate dehydratase: PC2016_2972; aconitate hydratase A / 2-methylisocitrate dehydratase: PC2016_3000.
3) Isocitrate => 2-Oxoglutarate. Isocitrate + NADP+ <=> Oxalosuccinate + NADPH + H+ (R01899, EC 1.1.1.42). Catalysed by isocitrate dehydrogenase: PC2016_1352, PC2016_1806. Then: Oxalosuccinate <=> 2-Oxoglutarate + CO2 (R00268, EC 1.1.1.42). Catalysed by isocitrate dehydrogenase: PC2016_1352, PC2016_1806. Alternatively: Isocitrate + NADP+ <=> 2-Oxoglutarate + CO2 + NADPH + H+ (R00267, EC 1.1.1.42). Catalysed by isocitrate dehydrogenase: PC2016_1352, PC2016_1806. Alternatively: Isocitrate + NAD+ <=> 2-Oxoglutarate + CO2 + NADH + H+ (R00709, EC 1.1.1.41). Catalysed by isocitrate dehydrogenase (NAD+): PC2016_3278.
4) 2-Oxoglutarate + Enzyme N6-(lipoyl)lysine => [Dihydrolipoyllysine-residue succinyltransferase] S-succinyldihydrolipoyllysine. 2-Oxoglutarate + Thiamin diphosphate <=> 3-Carboxy-1-hydroxypropyl-ThPP + CO2 (R00621, EC 1.2.4.2). Catalysed by 2-oxoglutarate dehydrogenase E1 component: PC2016_1720. Then: 3-Carboxy-1-hydroxypropyl-ThPP + Enzyme N6-(lipoyl)lysine <=> [Dihydrolipoyllysine-residue succinyltransferase] S-succinyldihydrolipoyllysine + Thiamin diphosphate (R03316, EC 1.2.4.2). Catalysed by 2-oxoglutarate dehydrogenase E1 component: PC2016_1720. Alternatively: 2-Oxoglutarate + Enzyme N6-(lipoyl)lysine <=> [Dihydrolipoyllysine-residue succinyltransferase] S-succinyldihydrolipoyllysine + CO2 (R01700, EC 1.2.4.2). Catalysed by 2-oxoglutarate dehydrogenase E1 component: PC2016_1720.
5) [Dihydrolipoyllysine-residue succinyltransferase] S-succinyldihydrolipoyllysine <=> Succinyl-CoA + Enzyme N6-(dihydrolipoyl)lysine. Succinyl-CoA + Enzyme N6-(dihydrolipoyl)lysine <=> CoA + [Dihydrolipoyllysine-residue succinyltransferase] S-succinyldihydrolipoyllysine (R02570, EC 2.3.1.61). Catalysed by 2-oxoglutarate dehydrogenase E2 component (dihydrolipoamide succinyltransferase): PC2016_1719.
6) Enzyme N6-(dihydrolipoyl)lysine <=> Enzyme N6-(lipoyl)lysine. Enzyme N6-(dihydrolipoyl)lysine + NAD+ <=> Enzyme N6-(lipoyl)lysine + NADH + H+ (R07618, EC 1.8.1.4). Catalysed by dihydrolipoyl dehydrogenase: PC2016_2392, PC2016_2785.
7) Succinyl-CoA <=> Succinate. ATP + Succinate + CoA <=> ADP + Orthophosphate + Succinyl-CoA (R00405, EC 6.2.1.5). Catalysed by succinyl-CoA synthetase alpha subunit: PC2016_1717; succinyl-CoA synthetase beta subunit: PC2016_1718.
8) Succinate <=> Fumarate. Quinone + Succinate <=> Hydroquinone + Fumarate (R02164, EC 1.3.5.1). Catalysed by succinate dehydrogenase flavoprotein subunit: PC2016_1722; succinate dehydrogenase iron-sulfur subunit: PC2016_1721; succinate dehydrogenase cytochrome b subunit: PC2016_1724; succinate dehydrogenase membrane anchor subunit: PC2016_1723.
9) Fumarate <=> (S)-Malate. (S)-Malate <=> Fumarate + H2O (R01082, EC 4.2.1.2). Catalysed by fumarate hydratase, class I: PC2016_1192; fumarate hydratase, class II: PC2016_0043.
10) (S)-Malate <=> Oxaloacetate. (S)-Malate + NAD+ <=> Oxaloacetate + NADH + H+ (R00342, EC 1.1.1.37). Catalysed by malate dehydrogenase: PC2016_2778.

Reaction sequence 2:
1) Pyruvate + Thiamin diphosphate => 2-(alpha-Hydroxyethyl)thiamine diphosphate. Pyruvate + Thiamin diphosphate <=> 2-(alpha-Hydroxyethyl)thiamine diphosphate + CO2 (R00014, EC 1.2.4.1). Catalysed by pyruvate dehydrogenase E1 component: PC2016_2787.
2) 2-(alpha-Hydroxyethyl)thiamine diphosphate + Enzyme N6-(lipoyl)lysine <=> [Dihydrolipoyllysine-residue acetyltransferase] S-acetyldihydrolipoyllysine + Thiamin diphosphate (R03270, EC 1.2.4.1). Catalysed by pyruvate dehydrogenase E1 component: PC2016_2787.
3) [Dihydrolipoyllysine-residue acetyltransferase] S-acetyldihydrolipoyllysine <=> Acetyl-CoA + Enzyme N6-(dihydrolipoyl)lysine. Acetyl-CoA + Enzyme N6-(dihydrolipoyl)lysine <=> CoA + [Dihydrolipoyllysine-residue acetyltransferase] S-acetyldihydrolipoyllysine (R02569, EC 2.3.1.12). Catalysed by pyruvate dehydrogenase E2 component (dihydrolipoyllysine-residue acetyltransferase): PC2016_2786.
* Alternative to steps 1-3: Pyruvate => Acetyl-CoA. Pyruvate + CoA + NAD+ <=> Acetyl-CoA + CO2 + NADH + H+ (R00209, EC 1.2.1.104). Catalysed by pyruvate dehydrogenase E1 component: PC2016_2787; dihydrolipoyl dehydrogenase: PC2016_2392, PC2016_2785; pyruvate dehydrogenase E2 component (dihydrolipoyllysine-residue acetyltransferase): PC2016_2786.
4) Enzyme N6-(dihydrolipoyl)lysine <=> Enzyme N6-(lipoyl)lysine. Reaction R07618 (PC2016_2392, PC2016_2785), as in step 6 of reaction sequence 1.

Further reactions:
* Oxaloacetate => Phosphoenolpyruvate. ATP + Oxaloacetate <=> ADP + Phosphoenolpyruvate + CO2 (R00341, EC 4.1.1.49). Catalysed by phosphoenolpyruvate carboxykinase (ATP): PC2016_0236.

The pathway described above: Citrate cycle (TCA cycle) - Pseudoalteromonas carrageenovora
KEGG pathway pcar00020
Class: Metabolism > Carbohydrate metabolism

Modules complete in this genome:
* Citrate cycle, first carbon oxidation, oxaloacetate => 2-oxoglutarate (M00010)
* Citrate cycle, second carbon oxidation, 2-oxoglutarate => oxaloacetate (M00011)
* Gluconeogenesis, oxaloacetate => fructose-6P (M00003)
* Citrate cycle (TCA cycle, Krebs cycle) (M00009)
* Pyruvate oxidation, pyruvate => acetyl-CoA (M00307)
* Methylcitrate cycle (M00982)
